Pathway: RNA degradation - Neisseria weaveri
KEGG pathway nwe03018
Organism: Neisseria weaveri (Prokaryotes > Bacteria > Betaproteobacteria > Neisseria)
Derived from the reference map by orthology, which does not show that the pathway is active here.
Class: Genetic Information Processing > Folding, sorting and degradation

[Genes]
  rppH (SAMEA3174300_0326): dinucleoside polyphosphate hydrolase [K08311; EC 3.6.1.-]
  rne (SAMEA3174300_0008): ribonuclease E [K08300; EC 3.1.26.12]
  eno (SAMEA3174300_1027): phosphopyruvate hydratase [K01689; EC 4.2.1.11]
  pnp (SAMEA3174300_1382): polynucleotide phosphorylase [K00962; EC 2.7.7.8]
  rhlE_2 (SAMEA3174300_1248): ATP-dependent RNA helicase [K11927; EC 5.6.2.7]
  vacB (SAMEA3174300_0634): ribonuclease [K12573; EC 3.1.13.1]
  recQ (SAMEA3174300_1832): ATP-dependent DNA helicase [K03654; EC 5.6.2.4]
  rho (SAMEA3174300_0429): transcription termination factor Rho [K03628]
  dnaK (SAMEA3174300_1422): molecular chaperone DnaK [K04043]
  groEL (SAMEA3174300_1534): molecular chaperone GroEL [K04077; EC 5.6.1.7]
  hfq (SAMEA3174300_0372): regulator [K03666]
  ppk (SAMEA3174300_1380): polyphosphate kinase [K00937; EC 2.7.4.1]
  SAMEA3174300_0261: polyphosphate kinase 2 [K22468; EC 2.7.4.34]
  pcnB (SAMEA3174300_0383): poly(A) polymerase [K00970; EC 2.7.7.19]
